DUMP biosynthesis in Granulicella tundricola MP5ACTX9

Class: Pyrimidine metabolism. Proteins placed by automatic annotation (unreviewed entries).

Sub-pathway: dUMP from dCTP (dUTP route)
Step 1 of 2: dCTP deaminase (EC 3.5.4.13). Genes: dcd (AciX9_2597, E8WWF8)
  dCTP + H2O + H(+) = dUTP + NH4(+) [RHEA:22680]
